Alanine, aspartate and glutamate metabolism in Sandaracinobacteroides hominis
Subsystem of 2780086.3 (emmamglass/ProbioticsAndWomensHealth), a genome-scale metabolic model of Sandaracinobacteroides hominis. It holds 19 reactions and 25 genes.
The model file names no subsystems; reactions are grouped by the subsystem or pathway that their identifiers have in BiGG, VMH, KEGG or MetaCyc, so a group may be only a fragment of its pathway.
The model names genes by KEGG entries, such as sand:H3309_00185. These are probably homologs, not this organism's own genes.

1. Succinate-Semialdehyde Dehydrogenase (Nad(P)+) (rxn32195_c), EC 1.2.1.16, 1.2.1.79
   4-Oxobutanoate + H2O + NADP <-> NADPH + Succinate + 2 H+  (cytosol)
   Genes: sand:H3309_00185

2. Succinate-semialdehyde dehydrogenase (rxn31894_c), EC 1.2.1.16, 1.2.1.24
   H2O + NAD + 4-Oxobutanoate <-> NADH + Succinate + 2 H+  (cytosol)
   Genes: sand:H3309_00185

3. 2-Oxosuccinamate amidohydrolase (rxn24177_c), EC 3.5.1.-, 3.5.1.3
   2-Oxosuccinamate + H2O <-> NH3 + Oxaloacetate  (cytosol)
   Genes: hgn:E6W36_08880

4. 2-oxoglutarate-glutamate aminotransferase (rxn30355_c), EC 2.6.1.1
   2-Oxoglutarate + L-Aspartate <-> L-Glutamate + Oxaloacetate  (cytosol)
   Genes: sauo:BV401_01995 or sand:H3309_01115

5. ALT (rxn38029_c), EC 2.6.1.2
   2-Oxoglutarate + L-Alanine <-> Pyruvate + L-Glutamate  (cytosol)
   Genes: lhk:LHK_02491

6. Glucosamine--Fructose-6-Phosphate Aminotransferase (Isomerizing) (rxn32371_c), EC 2.6.1.16
   D-fructose-6-phosphate + L-Glutamine <-> D-Glucosamine phosphate + L-Glutamate  (cytosol)
   Genes: smic:SmB9_34390 or red:roselon_00100

7. L-Glutamate:NAD+ oxidoreductase (deaminating) (rxn19827_c), EC 1.4.1.2, 1.4.1.3, 1.4.1.4
   H2O + NAD + L-Glutamate <-> NADH + NH3 + 2-Oxoglutarate + H+  (cytosol)
   Genes: sand:H3309_04350 or com:CMT41_08700

8. Glutamate Dehydrogenase 2 (rxn27887_c), EC 1.4.1.3, 1.4.1.4
   H2O + NADP + L-Glutamate <-> NADPH + NH3 + 2-Oxoglutarate + H+  (cytosol)
   Genes: sacz:AOT14_29160 or zal:AZF00_04315 or spkc:KC8_15995 or sand:H3309_12860

9. GOGAT (rxn27889_c), EC 1.4.1.13
   NADP + 2 L-Glutamate <-> NADPH + 2-Oxoglutarate + L-Glutamine + H+  (cytosol)
   Genes: zal:AZF00_04315 or spkc:KC8_15995 or sand:H3309_12860

10. 2-Oxoglutaramate amidohydrolase (rxn31885_c), EC 3.5.1.-, 3.5.1.111, 3.5.1.3
   2-Oxoglutaramate + H2O <-> NH3 + 2-Oxoglutarate  (cytosol)
   Genes: hgn:E6W36_08880

11. GLUN (rxn30680_c), EC 3.5.1.2, 3.5.1.38, 6.3.5.4
   H2O + L-Glutamine -> NH3 + L-Glutamate  (cytosol)
   Genes: sand:H3309_08870 or haxi:HAALTHF_04080n or sand:H3309_08840 or bri:FDF13_00640

12. Glutamate-Ammonia Ligase (rxn19836_c), EC 6.3.1.2
   ATP + NH3 + L-Glutamate -> ADP + Phosphate + L-Glutamine + H+  (cytosol)
   Genes: sand:H3309_13115

13. AS (rxn38046_c), EC 6.3.5.4
   H2O + ATP + L-Aspartate + L-Glutamine -> L-Asparagine + PPi + AMP + L-Glutamate + 2 H+  (cytosol)
   Genes: nre:BES08_06255

14. (S)-1-Pyrroline-5-Carboxylate:Nadp+ Oxidoreductase (rxn33563_c), EC 1.5.1.12
   2 H2O + NADP + 1-Pyrroline-5-carboxylate <-> NADPH + L-Glutamate + H+  (cytosol)
   Genes: ssy:SLG_07080

15. 1-Pyrroline-5-Carboxylate Dehydrogenase (rxn32901_c), EC 1.5.1.12
   2 H2O + NAD + 1-Pyrroline-5-carboxylate <-> NADH + L-Glutamate + H+  (cytosol)
   Genes: ssy:SLG_07080

16. ASNN (rxn30618_c), EC 3.5.1.1, 3.5.1.38
   H2O + L-Asparagine -> NH3 + L-Aspartate  (cytosol)
   Genes: cak:Caul_4831

17. ARGSS (rxn27717_c), EC 6.3.4.5
   ATP + L-Aspartate + Citrulline -> PPi + AMP + 2 H+ + L-Argininosuccinate  (cytosol)
   Genes: sand:H3309_15325

18. 2-(Nomega-L-arginino)succinate arginine-lyase (fumarate-forming) (rxn27716_c), EC 4.3.2.1
   L-Argininosuccinate <-> L-Arginine + Fumarate  (cytosol)
   Genes: cbol:CGC65_22565 or sand:H3309_01915

19. L-ASPARTATE-OXIDASE-RXN (rxn32053_c), EC 1.4.3.16, 1.4.3.2
   H2O + O2 + L-Aspartate -> NH3 + H2O2 + Oxaloacetate  (cytosol)
   Genes: sand:H3309_13510